Galactose metabolism - Andreesenella formicacetica
KEGG pathway cfm00052
Organism: Andreesenella formicacetica (Prokaryotes > Bacteria > Clostridia > Andreesenella)
Projected from a reference pathway through KEGG orthologs, so not all of it need apply to this organism.
Class: Metabolism > Carbohydrate metabolism

Reactions:
* UDP-alpha-D-galactose <=> UDP-glucose. UDP-glucose <=> UDP-alpha-D-galactose (R00291, EC 5.1.3.2). Catalysed by UDP-glucose 4-epimerase: BJL90_20325.
* D-Galactonate => 2-Dehydro-3-deoxy-D-galactonate. D-Galactonate <=> 2-Dehydro-3-deoxy-D-galactonate + H2O (R03033, EC 4.2.1.6). Catalysed by galactonate dehydratase: BJL90_09410.
* D-Tagatose 6-phosphate <=> D-Tagatose 1,6-bisphosphate. D-Tagatose 6-phosphate + ATP <=> D-Tagatose 1,6-bisphosphate + ADP (R03236, EC 2.7.1.11). Catalysed by 6-phosphofructokinase 1: BJL90_01560; ATP-dependent phosphofructokinase / diphosphate-dependent phosphofructokinase: BJL90_00840.
* D-Tagatose 6-phosphate <=> D-Tagatose 1,6-bisphosphate. CTP + D-Tagatose 6-phosphate <=> CDP + D-Tagatose 1,6-bisphosphate (R03237, EC 2.7.1.11). Catalysed by 6-phosphofructokinase 1: BJL90_01560.
* D-Tagatose 6-phosphate <=> D-Tagatose 1,6-bisphosphate. UTP + D-Tagatose 6-phosphate <=> UDP + D-Tagatose 1,6-bisphosphate (R03238, EC 2.7.1.11). Catalysed by 6-phosphofructokinase 1: BJL90_01560.
* D-Tagatose 6-phosphate <=> D-Tagatose 1,6-bisphosphate. ITP + D-Tagatose 6-phosphate <=> IDP + D-Tagatose 1,6-bisphosphate (R03239, EC 2.7.1.11). Catalysed by 6-phosphofructokinase 1: BJL90_01560.
* alpha-D-Glucose <=> alpha-D-Glucose 6-phosphate. ATP + alpha-D-Glucose <=> ADP + alpha-D-Glucose 6-phosphate (R01786, EC 2.7.1.2). Catalysed by glucokinase: BJL90_08905.
* D-Glucose 1-phosphate <=> UDP-glucose. UTP + D-Glucose 1-phosphate <=> Diphosphate + UDP-glucose (R00289, EC 2.7.7.9). Catalysed by UTP--glucose-1-phosphate uridylyltransferase: BJL90_06325, BJL90_06725.
* D-Glucose 1-phosphate <=> alpha-D-Glucose 6-phosphate (R00959, EC 5.4.2.2). Catalysed by phosphoglucomutase: BJL90_06815.
